XMP biosynthesis via de novo pathway in Pedobacter suwonensis

Class: Purine metabolism. Proteins placed by automatic annotation (unreviewed entries).

Sub-pathway: XMP from IMP
Step 1 of 1: IMP dehydrogenase (EC 1.1.1.205). Genes: guaB (SAMN04488511_12090, A0A1I0U485)
  IMP + NAD(+) + H2O = XMP + NADH + H(+) [RHEA:11708]
